IMP biosynthesis via de novo pathway in Mucilaginibacter yixingensis

Class: Purine metabolism. Proteins placed by automatic annotation (unreviewed entries).

Sub-pathway: IMP from 5-formamido-1-(5-phospho-D-ribosyl)imidazole-4-carboxamide
Step 1 of 1: IMP cyclohydrolase (EC 3.5.4.10); phosphoribosylaminoimidazolecarboxamide formyltransferase (EC 2.1.2.3). Genes: purH (C8P68_10233, A0A2T5JBS8)
  IMP + H2O = 5-formamido-1-(5-phospho-D-ribosyl)imidazole-4-carboxamide [RHEA:18445]
  (6R)-10-formyltetrahydrofolate + 5-amino-1-(5-phospho-beta-D-ribosyl)imidazole-4-carboxamide = 5-formamido-1-(5-phospho-D-ribosyl)imidazole-4-carboxamide + (6S)-5,6,7,8-tetrahydrofolate [RHEA:22192]

Sub-pathway: N(1)-(5-phospho-D-ribosyl)glycinamide from 5-phospho-alpha-D-ribose 1-diphosphate
Step 2 of 2: phosphoribosylamine--glycine ligase (EC 6.3.4.13). Genes: purD (C8P68_105133, A0A2T5J835)
  5-phospho-beta-D-ribosylamine + glycine + ATP = N(1)-(5-phospho-beta-D-ribosyl)glycinamide + ADP + phosphate + H(+) [RHEA:17453]

Sub-pathway: N(2)-formyl-N(1)-(5-phospho-D-ribosyl)glycinamide from N(1)-(5-phospho-D-ribosyl)glycinamide (10-formyl THF route)
Step 1 of 1: phosphoribosylglycinamide formyltransferase 1 (EC 2.1.2.2). Genes: purN (C8P68_10583, A0A2T5J7Y4)
  N(1)-(5-phospho-beta-D-ribosyl)glycinamide + (6R)-10-formyltetrahydrofolate = N(2)-formyl-N(1)-(5-phospho-beta-D-ribosyl)glycinamide + (6S)-5,6,7,8-tetrahydrofolate + H(+) [RHEA:15053]

Sub-pathway: 5-amino-1-(5-phospho-D-ribosyl)imidazole from N(2)-formyl-N(1)-(5-phospho-D-ribosyl)glycinamide
Step 1 of 2: phosphoribosylformylglycinamidine synthase (EC 6.3.5.3). Genes: purL (C8P68_104342, A0A2T5J9U3), purS (C8P68_101593, A0A2T5JG13)
  N(2)-formyl-N(1)-(5-phospho-beta-D-ribosyl)glycinamide + L-glutamine + ATP + H2O = 2-formamido-N(1)-(5-O-phospho-beta-D-ribosyl)acetamidine + L-glutamate + ADP + phosphate + H(+) [RHEA:17129]
Step 1 of 2: phosphoribosylformylglycinamidine synthase (EC 6.3.5.3); glutaminase (EC 3.5.1.2). Genes: purQ (C8P68_102325, A0A2T5JCK8)
  N(2)-formyl-N(1)-(5-phospho-beta-D-ribosyl)glycinamide + L-glutamine + ATP + H2O = 2-formamido-N(1)-(5-O-phospho-beta-D-ribosyl)acetamidine + L-glutamate + ADP + phosphate + H(+) [RHEA:17129]
  L-glutamine + H2O = L-glutamate + NH4(+) [RHEA:15889]
Step 2 of 2: phosphoribosylformylglycinamidine cyclo-ligase (EC 6.3.3.1). Genes: C8P68_106276 (A0A2T5J7K0)
  2-formamido-N(1)-(5-O-phospho-beta-D-ribosyl)acetamidine + ATP = 5-amino-1-(5-phospho-beta-D-ribosyl)imidazole + ADP + phosphate + H(+) [RHEA:23032]

Sub-pathway: 5-amino-1-(5-phospho-D-ribosyl)imidazole-4-carboxylate from 5-amino-1-(5-phospho-D-ribosyl)imidazole (N5-CAIR route)
Step 1 of 2: 5-(carboxyamino)imidazole ribonucleotide synthase (EC 6.3.4.18). Genes: purK (C8P68_104241, A0A2T5J9K6)
  5-amino-1-(5-phospho-beta-D-ribosyl)imidazole + hydrogencarbonate + ATP = 5-carboxyamino-1-(5-phospho-D-ribosyl)imidazole + ADP + phosphate + 2 H(+) [RHEA:19317]
Step 2 of 2: 5-(carboxyamino)imidazole ribonucleotide mutase (EC 5.4.99.18). Genes: purE (C8P68_104240, A0A2T5J9K0)
  5-carboxyamino-1-(5-phospho-D-ribosyl)imidazole + H(+) = 5-amino-1-(5-phospho-D-ribosyl)imidazole-4-carboxylate [RHEA:13193]

Sub-pathway: 5-amino-1-(5-phospho-D-ribosyl)imidazole-4-carboxamide from 5-amino-1-(5-phospho-D-ribosyl)imidazole-4-carboxylate
Step 1 of 2: phosphoribosylaminoimidazolesuccinocarboxamide synthase (EC 6.3.2.6). Genes: purC (C8P68_104235, A0A2T5J9L8)
  5-amino-1-(5-phospho-D-ribosyl)imidazole-4-carboxylate + L-aspartate + ATP = (2S)-2-[5-amino-1-(5-phospho-beta-D-ribosyl)imidazole-4-carboxamido]succinate + ADP + phosphate + 2 H(+) [RHEA:22628]
Step 2 of 2: adenylosuccinate lyase (EC 4.3.2.2). Genes: C8P68_106327 (A0A2T5J7I4)
  (2S)-2-[5-amino-1-(5-phospho-beta-D-ribosyl)imidazole-4-carboxamido]succinate = 5-amino-1-(5-phospho-beta-D-ribosyl)imidazole-4-carboxamide + fumarate [RHEA:23920]
  N(6)-(1,2-dicarboxyethyl)-AMP = fumarate + AMP [RHEA:16853]

Sub-pathway: formate from 10-formyl-5,6,7,8-tetrahydrofolate
Step 1 of 1: formyltetrahydrofolate deformylase (EC 3.5.1.10). Genes: purU (C8P68_101546, A0A2T5JFV3)
  (6R)-10-formyltetrahydrofolate + H2O = (6S)-5,6,7,8-tetrahydrofolate + formate + H(+) [RHEA:19833]
